Fatty acid synthesis in Psychroserpens mesophilus JCM 13413
Subsystem of EMBL GEMs Psychroserpens mesophilus JCM 13413, a genome-scale metabolic model of Psychroserpens mesophilus JCM 13413. It holds 3 reactions and 2 genes.
The model file names no subsystems; reactions are grouped by the subsystem or pathway that their identifiers have in BiGG, VMH, KEGG or MetaCyc, so a group may be only a fragment of its pathway.

1. B-ketoacyl synthetase (octadecanoate) (KAS13), EC 2.3.1.41
   Acetyl-CoA + 23 H+ + 8 Malonyl-CoA + 16 Nicotinamide adenine dinucleotide phosphate - reduced => 8 CO2 + 9 Coenzyme A + 7 H2O + 16 Nicotinamide adenine dinucleotide phosphate + Octadecanoate (n-C18:0)  (cytosol)
   Genes: WP_040252663.1 and WP_040253335.1

2. B-ketoacyl synthetase (n-C18:1) (KAS17)
   Acetyl-CoA + 22 H+ + 8 Malonyl-CoA + 15 Nicotinamide adenine dinucleotide phosphate - reduced => 8 CO2 + 9 Coenzyme A + 7 H2O + 15 Nicotinamide adenine dinucleotide phosphate + Octadecenoate (n-C18:1)  (cytosol)
   Genes: WP_040252663.1 and WP_040253335.1

3. B-ketoacyl synthetase (n-C16:1) (KAS7)
   Acetyl-CoA + 19 H+ + 7 Malonyl-CoA + 13 Nicotinamide adenine dinucleotide phosphate - reduced => 7 CO2 + 8 Coenzyme A + 6 H2O + Hexadecenoate (n-C16:1) + 13 Nicotinamide adenine dinucleotide phosphate  (cytosol)
   Genes: WP_040252663.1 and WP_040253335.1